Predicted complex BRX1-EBP2-LOC1-NOP2
Organism: Saccharomyces cerevisiae S288C
Complex Portal accession: CPX-27646

Components:
EBP2 (rRNA-processing protein EBP2, UniProt P36049)
NOP2 (25S rRNA (cytosine(2870)-C(5))-methyltransferase, UniProt P40991)
LOC1 (60S ribosomal subunit assembly/export protein LOC1, UniProt P43586)
BRX1 (Ribosome biogenesis protein BRX1, UniProt Q08235)

Evidence: machine learning method evidence used in automatic assertion (ECO:0008004)